A KEGG organism pathway
Organism: Anoxybacteroides amylolyticum (Prokaryotes > Bacteria > Bacilli > Anoxybacteroides)
Projected from a reference pathway through KEGG orthologs, so not all of it need apply to this organism.

Genes:
rpoB (GFC30_84): DNA-directed RNA polymerase, beta subunit [K03043; EC 2.7.7.6]
GFC30_83: DNA-directed RNA polymerase, beta'' subunit [K03046; EC 2.7.7.6]
rpoA (GFC30_49): DNA-directed RNA polymerase, alpha subunit [K03040; EC 2.7.7.6]
rpoZ (GFC30_1462): DNA-directed RNA polymerase, omega subunit [K03060; EC 2.7.7.6]
GFC30_337: HB1, ASXL, restriction endonuclease HTH domain protein [K03048]

The pathway described above: RNA polymerase - Anoxybacteroides amylolyticum
KEGG pathway aamy03020
Class: Genetic Information Processing > Transcription
